Gemmobacter-aquarius (paromita98/RECONSTRUCTION-OF-GENOME-SCALE-METABOLIC-MODEL): putrescine degradation I
Organism: Paragemmobacter aquarius
5 reactions and 10 genes.

1. 3-aminopropanal:NAD+ oxidoreductase (rxn00653_c0), EC 1.2.1.19, 1.5.1.35
   2 H+ + NADH + beta-Alanine <=> H2O + NAD + 3-Aminopropanal  (cytosol)
   Genes: NZ_CP028918_1_1433937_1432510 or NZ_CP028918_1_2025746_2024340 or NZ_CP028918_1_2453757_2452324 or NZ_CP028918_1_3376323_3377738 or NZ_CP028918_1_498095_499534 or NZ_CP028918_1_542245_540866 or NZ_CP028918_1_722576_724012

2. putrescine:2-oxoglutarate aminotransferase (rxn00856_c0), EC 2.6.1.82
   2-Oxoglutarate + Putrescine => L-Glutamate + 4-Aminobutanal  (cytosol)
   Genes: NZ_CP028918_1_2634233_2633073

3. 4-aminobutanal:NAD+ 1-oxidoreductase (rxn01851_c0), EC 1.2.1.19, 1.5.1.35
   H2O + NAD + 4-Aminobutanal => 2 H+ + NADH + GABA  (cytosol)
   Genes: NZ_CP028918_1_1433937_1432510 or NZ_CP028918_1_2025746_2024340 or NZ_CP028918_1_2453757_2452324 or NZ_CP028918_1_3376323_3377738 or NZ_CP028918_1_498095_499534 or NZ_CP028918_1_542245_540866 or NZ_CP028918_1_722600_724018

4. rxn05118 (rxn05118_c0), EC 2.6.1.82
   4-Aminobutanal <=> H2O + 1-Pyrroline  (cytosol)
   Genes: NZ_CP028918_1_2634233_2633073

5. 1-pyrroline dehydrogenase (rxn13788_c0), EC 1.2.1.19, 1.5.1.35
   2 H2O + NAD + 1-Pyrroline => 2 H+ + NADH + GABA  (cytosol)
   Genes: NZ_CP028918_1_1433937_1432510 or NZ_CP028918_1_2453730_2452324 or NZ_CP028918_1_498095_499534 or NZ_CP028918_1_542245_540866 or NZ_CP028918_1_722600_724018

Genes: NZ_CP028918_1_1433937_1432510, NZ_CP028918_1_2025746_2024340, NZ_CP028918_1_2453757_2452324, NZ_CP028918_1_3376323_3377738, NZ_CP028918_1_498095_499534, NZ_CP028918_1_542245_540866, NZ_CP028918_1_722576_724012, NZ_CP028918_1_2634233_2633073, NZ_CP028918_1_722600_724018, NZ_CP028918_1_2453730_2452324